A KEGG organism pathway
Organism: Salinivibrio proteolyticus (Prokaryotes > Bacteria > other Gammaproteobacteria > Salinivibrio)
The steps and any description are KEGG's general ones. This genome's genes are matched to them by orthology.

[Reaction sequence 1]
(1) L-Tyrosine <=> 3-(4-Hydroxyphenyl)pyruvate. L-Tyrosine + 2-Oxoglutarate <=> 3-(4-Hydroxyphenyl)pyruvate + L-Glutamate (R00734, EC 2.6.1.1, 2.6.1.57, 2.6.1.9). Catalysed by aspartate aminotransferase: N7E60_15805; histidinol-phosphate aminotransferase: hisC (N7E60_09850); aromatic-amino-acid transaminase: N7E60_08100.
(2) 3-(4-Hydroxyphenyl)pyruvate => Homogentisate. 3-(4-Hydroxyphenyl)pyruvate + Oxygen <=> Homogentisate + CO2 (R02521, EC 1.13.11.27). Catalysed by 4-hydroxyphenylpyruvate dioxygenase: hppD (N7E60_14085).
(3) Homogentisate => 4-Maleylacetoacetate. Homogentisate + Oxygen <=> 4-Maleylacetoacetate (R02519, EC 1.13.11.5). Catalysed by homogentisate 1,2-dioxygenase: N7E60_12960.
(4) 4-Maleylacetoacetate <=> 4-Fumarylacetoacetate (R03181, EC 5.2.1.2). Catalysed by maleylacetoacetate isomerase: maiA (N7E60_12970).
(5) 4-Fumarylacetoacetate => Acetoacetate + Fumarate. Acetoacetate + Fumarate <=> 4-Fumarylacetoacetate + H2O (R01364, EC 3.7.1.2). Catalysed by fumarylacetoacetate (FAA) hydrolase: N7E60_12965.

[Further reactions]
5-Carboxymethyl-2-hydroxymuconate <=> 5-Carboxy-2-oxohept-3-enedioate (R04379, EC 5.3.3.10). Catalysed by 5-carboxymethyl-2-hydroxymuconate isomerase: N7E60_01055.
Succinate semialdehyde => Succinate. Succinate semialdehyde + NAD+ + H2O <=> Succinate + NADH + H+ (R00713, EC 1.2.1.16). Catalysed by succinate-semialdehyde dehydrogenase / glutarate-semialdehyde dehydrogenase: N7E60_07965.
Succinate semialdehyde => Succinate. Succinate semialdehyde + NADP+ + H2O <=> Succinate + NADPH + H+ (R00714, EC 1.2.1.16, 1.2.1.79). Catalysed by succinate-semialdehyde dehydrogenase / glutarate-semialdehyde dehydrogenase: N7E60_07965.
3,4-Dihydroxyphenylethyleneglycol <=> 3,4-Dihydroxymandelaldehyde. 3,4-Dihydroxyphenylethyleneglycol + NAD+ <=> 3,4-Dihydroxymandelaldehyde + NADH + H+ (R04880, EC 1.1.1.1). Catalysed by S-(hydroxymethyl)glutathione dehydrogenase / alcohol dehydrogenase: N7E60_16840; acetaldehyde dehydrogenase / alcohol dehydrogenase: adhE (N7E60_09800); alcohol dehydrogenase: yiaY (N7E60_17265).

The pathway described above: Tyrosine metabolism - Salinivibrio proteolyticus
KEGG pathway spro00350
Class: Metabolism > Amino acid metabolism

[Modules complete in this genome]
Tyrosine degradation, tyrosine => homogentisate (M00044)
